L-proline biosynthesis in Bombycilla garrulus

Class: Amino-acid biosynthesis. Proteins placed by automatic annotation (unreviewed entries).

Sub-pathway: L-glutamate 5-semialdehyde from L-glutamate
Step 2 of 2: glutamate-5-semialdehyde dehydrogenase (EC 1.2.1.41); glutamate 5-kinase (EC 2.7.2.11). Genes: Aldh18a1 (BOMGAR_R04957, A0A7L1MDM9)
  L-glutamate 5-semialdehyde + phosphate + NADP(+) = L-glutamyl 5-phosphate + NADPH + H(+) [RHEA:19541]
  L-glutamate + ATP = L-glutamyl 5-phosphate + ADP [RHEA:14877]

Sub-pathway: L-glutamate 5-semialdehyde from L-ornithine
Step 1 of 1: ornithine aminotransferase (EC 2.6.1.13). Genes: Oat (BOMGAR_R08281, A0A7L1M183)
  a 2-oxocarboxylate + L-ornithine = L-glutamate 5-semialdehyde + an L-alpha-amino acid [RHEA:13877]
  L-ornithine + 2-oxoglutarate = L-glutamate 5-semialdehyde + L-glutamate [RHEA:25160]

Sub-pathway: L-proline from L-glutamate 5-semialdehyde
Step 1 of 1: pyrroline-5-carboxylate reductase (EC 1.5.1.2). Genes: Pycr3 (BOMGAR_R03953, A0A7L1M437), Pycr2 (BOMGAR_R02986, A0A7L1ME00)
  L-proline + NAD(+) = (S)-1-pyrroline-5-carboxylate + NADH + 2 H(+) [RHEA:14105]
  L-proline + NADP(+) = (S)-1-pyrroline-5-carboxylate + NADPH + 2 H(+) [RHEA:14109]
